Pathway: Sphingolipid metabolism - Neisseria zalophi
KEGG pathway nzl00600
Organism: Neisseria zalophi (Prokaryotes > Bacteria > Betaproteobacteria > Neisseria)
Genes are placed on KEGG's reference pathway by orthology. The organism may not use every step.
Only part of this genome's gene assignments is listed here.
Class: Metabolism > Lipid metabolism

Reactions:
Sulfatide => Galactosylceramide. Sulfatide + H2O <=> Galactosylceramide + Sulfate (R04856, EC 3.1.6.1). Catalysed by arylsulfatase: D0T92_05660.
Gangliotriaosylceramide-II3 sulfate => Lactosylceramide sulfate. Gangliotriaosylceramide-II3 sulfate + H2O <=> Lactosylceramide sulfate + N-Acetyl-D-galactosamine (R12963, EC 3.2.1.52). Catalysed by hexosaminidase: D0T92_03105.
Globoside => alpha-D-Galactosyl-(1->4)-beta-D-galactosyl-(1->4)-beta-D-glucosyl-(1<->1)-ceramide. alpha-D-Galactosyl-(1->4)-beta-D-galactosyl-(1->4)-beta-D-glucosyl-(1<->1)-ceramide + N-Acetyl-D-galactosamine <=> Globoside + H2O (R04184, EC 3.2.1.52). Catalysed by hexosaminidase: D0T92_03105.
N-Acetyl-D-galactosaminyl-(N-acetylneuraminyl)-D-galactosyl-D-glucosylceramide => GM3. N-Acetyl-D-galactosaminyl-(N-acetylneuraminyl)-D-galactosyl-D-glucosylceramide + H2O <=> GM3 + N-Acetyl-D-galactosamine (R04586, EC 3.2.1.52). Catalysed by hexosaminidase: D0T92_03105.
GA2 => Lactosylceramide. GA2 + H2O <=> Lactosylceramide + N-Acetyl-D-galactosamine (R03492, EC 3.2.1.52). Catalysed by hexosaminidase: D0T92_03105.
